Butanoate metabolism - Natrinema pallidum
KEGG pathway npl00650
Organism: Natrinema pallidum (Prokaryotes > Archaea > Methanobacteriota > Natrinema)
Derived from the reference map by orthology, which does not show that the pathway is active here.
Class: Metabolism > Carbohydrate metabolism

## Ketone body biosynthesis, acetyl-CoA => acetoacetate/3-hydroxybutyrate/acetone (module M00088, partly present)
(1) Acetyl-CoA <=> Acetoacetyl-CoA. 2 Acetyl-CoA <=> CoA + Acetoacetyl-CoA (R00238, EC 2.3.1.9). Catalysed by acetyl-CoA C-acetyltransferase: FGF80_11335, FGF80_11345, FGF80_01810, FGF80_13055.
(2) Acetoacetyl-CoA + Acetyl-CoA => (S)-3-Hydroxy-3-methylglutaryl-CoA. (S)-3-Hydroxy-3-methylglutaryl-CoA + CoA <=> Acetyl-CoA + H2O + Acetoacetyl-CoA (R01978, EC 2.3.3.10). Catalysed by hydroxymethylglutaryl-CoA synthase: FGF80_02745, FGF80_01805.
(3) (S)-3-Hydroxy-3-methylglutaryl-CoA => Acetoacetate + Acetyl-CoA. Reaction R01360. No gene is listed for this step.
(4) Acetoacetate <=> (R)-3-Hydroxybutanoate. (R)-3-Hydroxybutanoate + NAD+ <=> Acetoacetate + NADH + H+ (R01361, EC 1.1.1.30). Catalysed by 3-hydroxybutyrate dehydrogenase: FGF80_09995.
(5) From the product of step 3: Acetoacetate => Acetone. Reaction R01366. No gene is listed for this step.

## Further reactions
* 4-Aminobutanoate <=> Succinate semialdehyde. 4-Aminobutanoate + 2-Oxoglutarate <=> Succinate semialdehyde + L-Glutamate (R01648, EC 2.6.1.19). Catalysed by 4-aminobutyrate aminotransferase: FGF80_17485, FGF80_17495.
* Propan-2-ol <=> Acetone. Propan-2-ol + NAD+ <=> Acetone + NADH + H+ (R10703, EC 1.1.1.-). Catalysed by NAD+-dependent secondary alcohol dehydrogenase Adh1: FGF80_17225.
* Succinate <=> Fumarate. Quinone + Succinate <=> Hydroquinone + Fumarate (R02164, EC 1.3.5.1). Catalysed by succinate dehydrogenase flavoprotein subunit: FGF80_11760, FGF80_11820; succinate dehydrogenase iron-sulfur subunit: FGF80_11815; succinate dehydrogenase cytochrome b subunit: sdhC (FGF80_11805); succinate dehydrogenase membrane anchor subunit: FGF80_11810.
* Pyruvate => (S)-2-Acetolactate. (S)-2-Acetolactate + CO2 <=> 2 Pyruvate (R00226, EC 2.2.1.6). Catalysed by acetolactate synthase I/II/III large subunit: ilvB (FGF80_05745), FGF80_17460; acetolactate synthase I/III small subunit: ilvN (FGF80_05750).
* Pyruvate => Acetyl-CoA. 2 Reduced ferredoxin + Acetyl-CoA + CO2 + 2 H+ <=> 2 Oxidized ferredoxin + Pyruvate + CoA (R01196, EC 1.2.7.1, 1.2.7.11). Catalysed by pyruvate ferredoxin oxidoreductase alpha subunit: FGF80_12800; pyruvate ferredoxin oxidoreductase beta subunit: FGF80_12805; 2-oxoglutarate/2-oxoacid ferredoxin oxidoreductase subunit alpha: FGF80_03565; 2-oxoglutarate/2-oxoacid ferredoxin oxidoreductase subunit beta: FGF80_03570.
* Crotonoyl-CoA <=> (S)-3-Hydroxybutanoyl-CoA. (S)-3-Hydroxybutanoyl-CoA <=> Crotonoyl-CoA + H2O (R03026, EC 4.2.1.150). Catalysed by short-chain-enoyl-CoA hydratase: FGF80_15920.
* (S)-3-Hydroxybutanoyl-CoA <=> Acetoacetyl-CoA. (S)-3-Hydroxybutanoyl-CoA + NADP+ <=> Acetoacetyl-CoA + NADPH + H+ (R01976, EC 1.1.1.157). Catalysed by 3-hydroxybutyryl-CoA dehydrogenase: FGF80_15890, FGF80_18165.
* (R)-3-Hydroxybutanoyl-CoA <=> Crotonoyl-CoA. (R)-3-Hydroxybutanoyl-CoA <=> Crotonoyl-CoA + H2O (R03027, EC 4.2.1.55). Catalysed by 3-hydroxybutyryl-CoA dehydratase: FGF80_12190, FGF80_04760.
* (R)-3-Hydroxybutanoyl-CoA <=> Poly-beta-hydroxybutyrate. n (R)-3-Hydroxybutanoyl-CoA <=> Poly-beta-hydroxybutyrate + n CoA (R04254, EC 2.3.1.304). Catalysed by poly[(R)-3-hydroxyalkanoate] polymerase subunit PhaC: phaC (FGF80_04780); poly[(R)-3-hydroxyalkanoate] polymerase subunit PhaE: FGF80_04775.
* Maleic acid <=> Fumarate (R01087, EC 5.2.1.1). Catalysed by maleate isomerase: FGF80_09565.
